Pyruvate oxidation in Neochlamydia S13

Genome GCF_000648235.2 (Chlamydiota); 3 of 10 orthologous groups present.

- AcoB, Pyruvate/2-oxoglutarate/acetoin dehydrogenase complex, dehydrogenase (E1) component, beta subunit (COG0022; EC 1.2.4.1): TY21_RS00855 (WP_042239776.1, 325 aa)
  N(6)-[(R)-lipoyl]-L-lysyl-[protein] + pyruvate + H(+) = N(6)-[(R)-S(8)-acetyldihydrolipoyl]-L-lysyl-[protein] + CO2
- AceF, Pyruvate/2-oxoglutarate dehydrogenase complex, dihydrolipoamide acyltransferase (E2) component (COG0508; EC 2.3.1.12): TY21_RS00860 (WP_042239777.1, 408 aa), TY21_RS04675 (WP_042239387.1, 377 aa)
  N(6)-[(R)-dihydrolipoyl]-L-lysyl-[protein] + acetyl-CoA = N(6)-[(R)-S(8)-acetyldihydrolipoyl]-L-lysyl-[protein] + CoA
- AcoA, TPP-dependent pyruvate or acetoin dehydrogenase subunit alpha (COG1071; EC 1.2.4.1): TY21_RS00850 (WP_042239774.1, 358 aa)
  N(6)-[(R)-lipoyl]-L-lysyl-[protein] + pyruvate + H(+) = N(6)-[(R)-S(8)-acetyldihydrolipoyl]-L-lysyl-[protein] + CO2
Not found in this genome: PorA (COG0674), PorB (COG1013), PorG (COG1014), PorD (COG1144), PflD (COG1882), AceE (COG2609), PDC1 (COG3961)
